Na+-translocating NADH dehydrogenase: orthologous groups in bacteria and archaea

Protein families (COGs) that take part:

- NqrA (COG1726): Na+-transporting NADH:ubiquinone oxidoreductase, subunit NqrA; EC 7.2.1.1. Reaction: a ubiquinone + n Na(+)(in) + NADH + H(+) = a ubiquinol + n Na(+)(out) + NAD(+). Category: Energy production and conversion. Found in 402 of 2296 genomes (most in Gammaproteobacteria 179, Bacteroidota 126, Alphaproteobacteria 29, Planctomycetota 17). PDB 4P6V
- NqrB (COG1805): Na+-transporting NADH:ubiquinone oxidoreductase, subunit NqrB; EC 7.2.1.1. Reaction: a ubiquinone + n Na(+)(in) + NADH + H(+) = a ubiquinol + n Na(+)(out) + NAD(+). Category: Energy production and conversion. Found in 467 of 2296 genomes (most in Gammaproteobacteria 179, Bacteroidota 127, Cyanobacteriota 38, Alphaproteobacteria 30). PDB 4P6V
- NqrC (COG2869): Na+-transporting NADH:ubiquinone oxidoreductase, subunit NqrC; EC 7.2.1.1. Reaction: a ubiquinone + n Na(+)(in) + NADH + H(+) = a ubiquinol + n Na(+)(out) + NAD(+). Category: Energy production and conversion. Found in 436 of 2296 genomes (most in Gammaproteobacteria 178, Bacteroidota 127, Alphaproteobacteria 29, Planctomycetota 22). PDB 4P6V
- NqrD (COG1347): Na+-transporting NADH:ubiquinone oxidoreductase, subunit NqrD; EC 7.2.1.1. Reaction: a ubiquinone + n Na(+)(in) + NADH + H(+) = a ubiquinol + n Na(+)(out) + NAD(+). Category: Energy production and conversion. Found in 436 of 2296 genomes (most in Gammaproteobacteria 175, Bacteroidota 127, Alphaproteobacteria 29, Planctomycetota 22). PDB 4P6V
- NqrE (COG2209): Na+-transporting NADH:ubiquinone oxidoreductase, subunit NqrE; EC 7.2.1.1. Reaction: a ubiquinone + n Na(+)(in) + NADH + H(+) = a ubiquinol + n Na(+)(out) + NAD(+). Category: Energy production and conversion. Found in 435 of 2296 genomes (most in Gammaproteobacteria 179, Bacteroidota 126, Alphaproteobacteria 28, Planctomycetota 22). PDB 4P6V
- NqrF (COG2871): Na+-transporting NADH:ubiquinone oxidoreductase, subunit NqrF; EC 7.2.1.1. Reaction: a ubiquinone + n Na(+)(in) + NADH + H(+) = a ubiquinol + n Na(+)(out) + NAD(+). Category: Energy production and conversion. Found in 550 of 2296 genomes (most in Gammaproteobacteria 182, Bacteroidota 128, Alphaproteobacteria 43, Betaproteobacteria 40). PDB 4P6V
- NqrM (COG2991): Na+-NQR maturation protein NqrM. Category: Energy production and conversion. Found in 218 of 2296 genomes (most in Gammaproteobacteria 173, Alphaproteobacteria 16, Planctomycetota 14, Betaproteobacteria 12). PMID:26644436
